Organism: Solanum lycopersicum
Source: MapMan bin assignment (PLAZA 5.0)

Genes assigned to this bin (1):
- LOC101255711 (cytidine deaminase 1)

MapMan bin: Nucleotide metabolism > pyrimidines > catabolism > cytidine deaminase
Identifier: 6.2.4.2
Parent bin: Nucleotide metabolism > pyrimidines > catabolism
